Organism: Amycolatopsis acidiphila. Proteins placed by automatic annotation (unreviewed entries).

Sub-pathway: L-valine from pyruvate
Step 1 of 4: acetolactate synthase (EC 2.2.1.6). Genes: FNH06_36670 (A0A557ZSW7), ilvN (FNH06_36675, A0A557ZT05)
  2 pyruvate + H(+) = (2S)-2-acetolactate + CO2 [RHEA:25249]
Step 2 of 4: ketol-acid reductoisomerase (NADP(+)) (EC 1.1.1.86); ketol-acid reductoisomerase [NAD(P)(+)] (EC 1.1.1.383). Genes: ilvC (FNH06_36680, A0A557ZSX5)
  (2R)-2,3-dihydroxy-3-methylbutanoate + NADP(+) = (2S)-2-acetolactate + NADPH + H(+) [RHEA:22068]
  (2R,3R)-2,3-dihydroxy-3-methylpentanoate + NADP(+) = (S)-2-ethyl-2-hydroxy-3-oxobutanoate + NADPH + H(+) [RHEA:13493]
Step 3 of 4: dihydroxy-acid dehydratase (EC 4.2.1.9). Genes: ilvD (FNH06_27260, A0A558A2P7), ilvD (FNH06_19780, A0A558A8J5)
  (2R,3R)-2,3-dihydroxy-3-methylpentanoate = (S)-3-methyl-2-oxopentanoate + H2O [RHEA:27694]
  (2R)-2,3-dihydroxy-3-methylbutanoate = 3-methyl-2-oxobutanoate + H2O [RHEA:24809]
Step 4 of 4: branched-chain-amino-acid transaminase (EC 2.6.1.42). Genes: FNH06_36550 (A0A557ZT66)
  L-isoleucine + 2-oxoglutarate = (S)-3-methyl-2-oxopentanoate + L-glutamate [RHEA:24801]
  L-valine + 2-oxoglutarate = 3-methyl-2-oxobutanoate + L-glutamate [RHEA:24813]
  L-leucine + 2-oxoglutarate = 4-methyl-2-oxopentanoate + L-glutamate [RHEA:18321]

Pathway: L-valine biosynthesis (amino-acid biosynthesis) in Amycolatopsis acidiphila.
